One carbon pool by folate - Rickettsia canadensis CA410
KEGG pathway rcc00670
Organism: Rickettsia canadensis CA410 (Prokaryotes > Bacteria > Alphaproteobacteria > Rickettsia)
Derived from the reference map by orthology, which does not show that the pathway is active here.
Class: Metabolism > Metabolism of cofactors and vitamins

C1-unit interconversion, prokaryotes (module M00140, partly present):
1. Tetrahydrofolate <=> 5,10-Methylenetetrahydrofolate. 5,10-Methylenetetrahydrofolate + Glycine + H2O <=> Tetrahydrofolate + L-Serine (R00945, EC 2.1.2.1). Catalysed by glycine hydroxymethyltransferase: glyA (RCA_04415).
2. 5,10-Methylenetetrahydrofolate <=> 5,10-Methenyltetrahydrofolate. 5,10-Methylenetetrahydrofolate + NADP+ <=> 5,10-Methenyltetrahydrofolate + NADPH (R01220, EC 1.5.1.5). Catalysed by methylenetetrahydrofolate dehydrogenase (NADP+) / methenyltetrahydrofolate cyclohydrolase: RCA_02730.
3. 5,10-Methenyltetrahydrofolate <=> 10-Formyltetrahydrofolate. 5,10-Methenyltetrahydrofolate + H2O <=> 10-Formyltetrahydrofolate + H+ (R01655, EC 3.5.4.9). Catalysed by methylenetetrahydrofolate dehydrogenase (NADP+) / methenyltetrahydrofolate cyclohydrolase: RCA_02730.
4. 10-Formyltetrahydrofolate <=> Tetrahydrofolate. Reaction R00943. No gene is listed for this step.

Further reactions:
5,10-Methylenetetrahydrofolate <=> Tetrahydrofolate. 5,10-Methylenetetrahydrofolate + dUMP + NADPH + H+ <=> Tetrahydrofolate + dTMP + NADP+ (R06613, EC 2.1.1.148). Catalysed by thymidylate synthase (FAD): thyX (RCA_03710).
Folinic acid => 5,10-Methenyltetrahydrofolate. ATP + Folinic acid + H+ <=> ADP + Orthophosphate + 5,10-Methenyltetrahydrofolate (R02301, EC 6.3.3.2). Catalysed by 5-formyltetrahydrofolate cyclo-ligase: RCA_02330.

Other genes on the map:
RCA_02335: dihydrolipoamide dehydrogenase [K00382; EC 1.8.1.4]
RCA_04750: dihydrolipoamide dehydrogenase [K00382; EC 1.8.1.4]
